Organism: Nocardia stercoris. Proteins placed by automatic annotation (unreviewed entries).

Sub-pathway: cob(II)yrinate a,c-diamide from precorrin-2 (aerobic route)
Step 9 of 10: hydrogenobyrinic acid a,c-diamide synthase (glutamine-hydrolyzing) (EC 6.3.5.9). Genes: cobB (EBN03_05370, A0A3M2LFK6)
  hydrogenobyrinate + 2 L-glutamine + 2 ATP + 2 H2O = hydrogenobyrinate a,c-diamide + 2 L-glutamate + 2 ADP + 2 phosphate + 2 H(+) [RHEA:12544]

Sub-pathway: adenosylcobalamin from cob(II)yrinate a,c-diamide
Step 2 of 7: corrinoid adenosyltransferase (EC 2.5.1.17). Genes: EBN03_15580 (A0A3M2L3T1)
  2 cob(II)yrinate a,c diamide + reduced [electron-transfer flavoprotein] + 2 ATP = 2 adenosylcob(III)yrinate a,c-diamide + 2 triphosphate + oxidized [electron-transfer flavoprotein] + 3 H(+) [RHEA:11528]
  2 cob(II)alamin + reduced [electron-transfer flavoprotein] + 2 ATP = 2 adenosylcob(III)alamin + 2 triphosphate + oxidized [electron-transfer flavoprotein] + 3 H(+) [RHEA:28671]
Step 7 of 7: adenosylcobinamide-GDP ribazoletransferase (EC 2.7.8.26). Genes: cobS (EBN03_26960, A0A3M2KV89)
  alpha-ribazole + adenosylcob(III)inamide-GDP = adenosylcob(III)alamin + GMP + H(+) [RHEA:16049]
  alpha-ribazole 5'-phosphate + adenosylcob(III)inamide-GDP = adenosylcob(III)alamin 5'-phosphate + GMP + H(+) [RHEA:23560]

Not placed at a step:
Member: nicotinate-nucleotide--dimethylbenzimidazole phosphoribosyltransferase (EC 2.4.2.21). Genes: cobT (EBN03_26955, A0A3M2KXB0)
  5,6-dimethylbenzimidazole + nicotinate beta-D-ribonucleotide = alpha-ribazole 5'-phosphate + nicotinate + H(+) [RHEA:11196]
Other members. Genes: cobM (EBN03_20475, A0A3M2KZV1), cobD (EBN03_25400, A0A3M2L0U8), EBN03_15195 (A0A3M2L3M6), cbiE (EBN03_15175, A0A3M2L3T7), EBN03_15190 (A0A3M2L4B6), EBN03_15180 (A0A3M2L6R2), cobQ (EBN03_05320, A0A3M2LLE5)

Pathway: adenosylcobalamin biosynthesis (cofactor biosynthesis) in Nocardia stercoris.
